Glycine, serine and threonine metabolism in Viridibacillus arvi DSM 16317
Subsystem of EMBL GEMs Viridibacillus arvi DSM 16317, a genome-scale metabolic model of Viridibacillus arvi DSM 16317. It holds 4 reactions and 6 genes.
The model file names no subsystems; reactions are grouped by the subsystem or pathway that their identifiers have in BiGG, VMH, KEGG or MetaCyc, so a group may be only a fragment of its pathway.

1. Betaine-aldehyde dehydrogenase, EC 1.2.1.8
   Betaine aldehyde + H2O + Nicotinamide adenine dinucleotide -> Glycine betaine + 2 H+ + Nicotinamide adenine dinucleotide - reduced  (cytosol)
   Genes: AMD00_RS00285 [WP_053415112_1] or AMD00_RS03820 [WP_053415750_1] or AMD00_RS04490 [WP_053415872_1] or AMD00_RS09855 [WP_053416913_1]

2. Betaine-homocysteine S-methyltransferase, EC 2.1.1.5
   Glycine betaine + L-Homocysteine -> L-Methionine + N,N-Dimethylglycine  (cytosol)

3. DMGDH
   Flavin adenine dinucleotide oxidized + H2O + N,N-Dimethylglycine <-> Flavin adenine dinucleotide reduced + Formaldehyde + Sarcosine  (cytosol)

4. Glycine-cleavage complex, EC 1.4.4.2
   Glycine + H+ + Lipoylprotein -> CO2 + S Aminomethyldihydrolipoylprotein  (cytosol)
   Genes: gcvPB [WP_053416301_1] and gcvPA [WP_053416302_1]